AGORA2 Edwardsiella tarda EIB202: Glycerophospholipid metabolism (part 2 of 2)
Organism: Edwardsiella tarda EIB202
203 reactions and 66 genes.

103. isotetradecanoyl-1-acylglycerol-3-phosphate O-acyltransferase (ACOAAGPATI14), EC 2.3.1.51
   1-isotetradecanoyl-sn-glycerol 3-phosphate (12-methyl-tridecanoyl, iso-C14) + fa1coa,Iso-C14:0 CoA Isotetradecanoyl-CoA -> CoA + H+ + 1,2-diisotetradecanoyl-sn-glycerol 3-phosphate (12-methyl-tridecanoyl, iso-C14)  (cytosol)
   Genes: L1P05_RS04160 or L1P05_RS01035 or ETAE_RS00985

104. isotetradecanoyl-phosphatidate cytidylyltransferase (DASYNI14), EC 2.7.7.41
   CTP + H+ + 1,2-diisotetradecanoyl-sn-glycerol 3-phosphate (12-methyl-tridecanoyl, iso-C14) -> CDP-1,2-diisotetradecanoylglycerol (12-methyl-tridecanoyl, iso-C14) + Diphosphate  (cytosol)
   Genes: ETAE_RS03590 or WP_012847612.1

105. isotetradecanoyl-CDPdiacylglycerolsn-glycerol-3-phosphate 3-phosphatidyltransferase (PGSAI14), EC 2.7.8.5
   CDP-1,2-diisotetradecanoylglycerol (12-methyl-tridecanoyl, iso-C14) + Glycerol 3-phosphate -> CMP + H+ + Phosphatidylglycerophosphate (12-methyltridecanoyl, iso-C14)  (cytosol)
   Genes: pgsA or ETAE_RS09500

106. isotetradecanoyl-Phosphatidylglycerophosphate phosphohydrolase (PGPPI14), EC 3.1.3.27
   H2O + Phosphatidylglycerophosphate (12-methyltridecanoyl, iso-C14) -> Phosphatidylglycerol (12-methyltridecanoyl, iso-C14) + phosphate  (cytosol)
   Genes: (ETAE_RS04635 or pgpA) or ETAE_RS09700

107. isotetradecanoyl-CDPdiacylglycerol-serine O-phosphatidyltransferase (PSSAI14), EC 2.7.8.8
   CDP-1,2-diisotetradecanoylglycerol (12-methyl-tridecanoyl, iso-C14) + L-serine -> CMP + H+ + Phosphatidylserine (12-methyl-tridecanoyl, iso-C14)  (cytosol)
   Genes: ETAE_RS02700

108. isotetradecanoyl-phosphatidylserine decarboxylase (PSDI14), EC 4.1.1.65
   H+ + Phosphatidylserine (12-methyl-tridecanoyl, iso-C14) -> CO2 + Phosphatidylethanolamine (12-methyl-tridecanoyl, iso-C14)  (cytosol)
   Genes: ETAE_RS01610 or L1P05_RS09280 or ETAE_RS09005 or asd

109. isopentadecanoyl-glycerol-3-phosphate O-acyltransferase (G3PATI15), EC 2.3.1.15
   Glycerol 3-phosphate + H+ + fa3coa,Iso-C15:0 CoA Isopentadecanoyl-CoA -> 1-isopentadecanoyl-sn-glycerol 3-phosphate (13-methyl-tetradecanoyl, iso-C15) + CoA  (cytosol)
   Genes: (ETAE_RS01065 or plsY) or (ETAE_RS09780 and ETAE_RS02195)

110. isopentadecanoyl-1-acylglycerol-3-phosphate O-acyltransferase (ACOAAGPATI15), EC 2.3.1.51
   1-isopentadecanoyl-sn-glycerol 3-phosphate (13-methyl-tetradecanoyl, iso-C15) + fa3coa,Iso-C15:0 CoA Isopentadecanoyl-CoA -> CoA + H+ + 1,2-diisopentadecanoyl-sn-glycerol 3-phosphate (13-methyl-tetradecanoyl, iso-C15)  (cytosol)
   Genes: ETAE_RS00985 or L1P05_RS01035 or L1P05_RS04160

111. isopentadecanoyl-phosphatidate cytidylyltransferase (DASYNI15), EC 2.7.7.41
   CTP + H+ + 1,2-diisopentadecanoyl-sn-glycerol 3-phosphate (13-methyl-tetradecanoyl, iso-C15) -> CDP-1,2-diisopentadecanoylglycerol (13-methyl-tetradecanoyl, iso-C15) + Diphosphate  (cytosol)
   Genes: WP_012847612.1 or ETAE_RS03590

112. isopentadecanoyl-CDPdiacylglycerolsn-glycerol-3-phosphate 3-phosphatidyltransferase (PGSAI15), EC 2.7.8.5
   CDP-1,2-diisopentadecanoylglycerol (13-methyl-tetradecanoyl, iso-C15) + Glycerol 3-phosphate -> CMP + H+ + Phosphatidylglycerophosphate (13-methyltetradecanoyl, iso-C15)  (cytosol)
   Genes: pgsA or ETAE_RS09500

113. isopentadecanoyl-Phosphatidylglycerophosphate phosphohydrolase (PGPPI15), EC 3.1.3.27
   H2O + Phosphatidylglycerophosphate (13-methyltetradecanoyl, iso-C15) -> Phosphatidylglycerol (13-methyltetradecanoyl, iso-C15) + phosphate  (cytosol)
   Genes: (pgpA or ETAE_RS04635) or ETAE_RS09700

114. isopentadecanoyl-CDPdiacylglycerol-serine O-phosphatidyltransferase (PSSAI15), EC 2.7.8.8
   CDP-1,2-diisopentadecanoylglycerol (13-methyl-tetradecanoyl, iso-C15) + L-serine -> CMP + H+ + Phosphatidylserine (13-methyl-tetradecanoyl, iso-C15)  (cytosol)
   Genes: ETAE_RS02700

115. isopentadecanoyl-phosphatidylserine decarboxylase (PSDI15), EC 4.1.1.65
   H+ + Phosphatidylserine (13-methyl-tetradecanoyl, iso-C15) -> CO2 + Phosphatidylethanolamine (13-methyl-tetradecanoyl, iso-C15)  (cytosol)
   Genes: asd or ETAE_RS09005 or L1P05_RS09280 or ETAE_RS01610

116. isohexadecanoyl-glycerol-3-phosphate O-acyltransferase (G3PATI16), EC 2.3.1.15
   Glycerol 3-phosphate + H+ + fa6coa,Iso-C16:0 CoA Isohexadecanoyl-CoA -> 1-isohexadecanoyl-sn-glycerol 3-phosphate (14-methyl-pentadecanoyl, iso-C16) + CoA  (cytosol)
   Genes: (plsY or ETAE_RS01065) or (ETAE_RS02195 and ETAE_RS09780)

117. isohexadecanoyl-1-acylglycerol-3-phosphate O-acyltransferase (ACOAAGPATI16), EC 2.3.1.51
   1-isohexadecanoyl-sn-glycerol 3-phosphate (14-methyl-pentadecanoyl, iso-C16) + fa6coa,Iso-C16:0 CoA Isohexadecanoyl-CoA -> CoA + H+ + 1,2-diisohexadecanoyl-sn-glycerol 3-phosphate (14-methyl-pentadecanoyl, iso-C16)  (cytosol)
   Genes: L1P05_RS04160 or L1P05_RS01035 or ETAE_RS00985

118. isohexadecanoyl-phosphatidate cytidylyltransferase (DASYNI16), EC 2.7.7.41
   CTP + H+ + 1,2-diisohexadecanoyl-sn-glycerol 3-phosphate (14-methyl-pentadecanoyl, iso-C16) -> CDP-1,2-diisohexadecanoylglycerol (14-methyl-pentadecanoyl, iso-C16) + Diphosphate  (cytosol)
   Genes: ETAE_RS03590 or WP_012847612.1

119. isohexadecanoyl-CDPdiacylglycerolsn-glycerol-3-phosphate 3-phosphatidyltransferase (PGSAI16), EC 2.7.8.5
   CDP-1,2-diisohexadecanoylglycerol (14-methyl-pentadecanoyl, iso-C16) + Glycerol 3-phosphate -> CMP + H+ + Phosphatidylglycerophosphate (14-methylpentadecanoyl, iso-C16)  (cytosol)
   Genes: ETAE_RS09500 or pgsA

120. isohexadecanoyl-Phosphatidylglycerophosphate phosphohydrolase (PGPPI16), EC 3.1.3.27
   H2O + Phosphatidylglycerophosphate (14-methylpentadecanoyl, iso-C16) -> Phosphatidylglycerol (14-methylpentadecanoyl, iso-C16) + phosphate  (cytosol)
   Genes: (ETAE_RS04635 or pgpA) or ETAE_RS09700

121. isohexadecanoyl-CDPdiacylglycerol-serine O-phosphatidyltransferase (PSSAI16), EC 2.7.8.8
   CDP-1,2-diisohexadecanoylglycerol (14-methyl-pentadecanoyl, iso-C16) + L-serine -> CMP + H+ + Phosphatidylserine (14-methyl-pentadecanoyl, iso-C16)  (cytosol)
   Genes: ETAE_RS02700

122. isohexadecanoyl-phosphatidylserine decarboxylase (PSDI16), EC 4.1.1.65
   H+ + Phosphatidylserine (14-methyl-pentadecanoyl, iso-C16) -> CO2 + Phosphatidylethanolamine (14-methyl-pentadecanoyl, iso-C16)  (cytosol)
   Genes: L1P05_RS09280 or ETAE_RS01610 or asd or ETAE_RS09005

123. isoheptadecanoyl-glycerol-3-phosphate O-acyltransferase (G3PATI17), EC 2.3.1.15
   Glycerol 3-phosphate + fa11coa, Iso-C17:0 CoA Isoheptadecanoyl-CoA -> 1-isoheptadecanoyl-sn-glycerol 3-phosphate (15-methyl-hexadecanoyl, iso-C17) + CoA  (cytosol)
   Genes: (plsY or ETAE_RS01065) or (ETAE_RS09780 and ETAE_RS02195)

124. isoheptadecanoyl-1-acylglycerol-3-phosphate O-acyltransferase (ACOAAGPATI17), EC 2.3.1.51
   1-isoheptadecanoyl-sn-glycerol 3-phosphate (15-methyl-hexadecanoyl, iso-C17) + fa11coa, Iso-C17:0 CoA Isoheptadecanoyl-CoA -> CoA + 1,2-diisoheptadecanoyl-sn-glycerol 3-phosphate (15-methyl-hexadecanoyl, iso-C17)  (cytosol)
   Genes: L1P05_RS01035 or L1P05_RS04160 or ETAE_RS00985

125. isoheptadecanoyl-phosphatidate cytidylyltransferase (DASYNI17), EC 2.7.7.41
   CTP + H+ + 1,2-diisoheptadecanoyl-sn-glycerol 3-phosphate (15-methyl-hexadecanoyl, iso-C17) -> CDP-1,2-diisoheptadecanoylglycerol (15-methyl-hexadecanoyl, iso-C17) + Diphosphate  (cytosol)
   Genes: WP_012847612.1 or ETAE_RS03590

126. isoheptadecanoyl-CDPdiacylglycerolsn-glycerol-3-phosphate 3-phosphatidyltransferase (PGSAI17), EC 2.7.8.5
   CDP-1,2-diisoheptadecanoylglycerol (15-methyl-hexadecanoyl, iso-C17) + Glycerol 3-phosphate -> CMP + H+ + Phosphatidylglycerophosphate (15-methyl-hexadecanoyl, iso-C17)  (cytosol)
   Genes: pgsA or ETAE_RS09500

127. isoheptadecanoyl-Phosphatidylglycerophosphate phosphohydrolase (PGPPI17), EC 3.1.3.27
   H2O + Phosphatidylglycerophosphate (15-methyl-hexadecanoyl, iso-C17) -> Phosphatidylglycerol (15-methyl-hexadecanoyl, iso-C17) + phosphate  (cytosol)
   Genes: (pgpA or ETAE_RS04635) or ETAE_RS09700

128. isoheptadecanoyl-CDPdiacylglycerol-serine O-phosphatidyltransferase (PSSAI17), EC 2.7.8.8
   CDP-1,2-diisoheptadecanoylglycerol (15-methyl-hexadecanoyl, iso-C17) + L-serine -> CMP + H+ + Phosphatidylserine (15-methyl-hexadecanoyl, iso-C17)  (cytosol)
   Genes: ETAE_RS02700

129. isoheptadecanoyl-phosphatidylserine decarboxylase (PSDI17), EC 4.1.1.65
   H+ + Phosphatidylserine (15-methyl-hexadecanoyl, iso-C17) -> CO2 + Phosphatidylethanolamine (15-methyl-hexadecanoyl, iso-C17)  (cytosol)
   Genes: ETAE_RS01610 or L1P05_RS09280 or ETAE_RS09005 or asd

130. Glycerol-3-Phosphate Dehydrogenase (NAD) (G3PD1), EC 1.1.1.94
   Glycerol 3-phosphate + NAD+ <-> Dihydroxyacetone phosphate + H+ + NADH  (cytosol)
   Genes: ETAE_RS16125 or ETAE_RS16125

131. Alkaline Phosphatase (ALKP), EC 3.1.3.1
   Dihydroxyacetone phosphate + H2O -> glycerone + phosphate  (cytosol)
   Genes: (ETAE_RS13480 or phoA) or yidA

132. Acyl-CoA:glycerone-phosphate O-acyltransferase (GPOAT)
   Acyl coenzyme A + Dihydroxyacetone phosphate <-> 1-acylglycerone 3-phosphate(2-) + CoA + H+  (cytosol)
   Genes: ETAE_RS14810 or metA

133. glycerol-3-phosphate dehydrogenase (NADP) (G3PD2), EC 1.1.1.94
   Glycerol 3-phosphate + NADP+ -> Dihydroxyacetone phosphate + H+ + NADPH  (cytosol)
   Genes: ETAE_RS16125 or ETAE_RS16125

134. glycerol-3-phosphate dehydrogenase (ubiquinone-8) (G3PD5), EC 1.1.99.5
   Glycerol 3-phosphate + Ubiquinone-8 -> Dihydroxyacetone phosphate + Ubiquinol-8  (cytosol)
   Genes: gpsA or glpD

135. glycerol-3-phosphate dehydrogenase (menaquinone-8) (G3PD6), EC 1.1.99.5
   Glycerol 3-phosphate + Menaquinone 8 -> Dihydroxyacetone phosphate + Menaquinol 8  (cytosol)
   Genes: ETAE_RS15460 or (ETAE_RS14465 and (ETAE_RS14460 or glpB))

136. glycerol-3-phosphate dehydrogenase (demethylmenaquinone-8) (G3PD7), EC 1.1.99.5
   2-Demethylmenaquinone 8 + Glycerol 3-phosphate -> 2-Demethylmenaquinol 8 + Dihydroxyacetone phosphate  (cytosol)
   Genes: ETAE_RS15460 or (ETAE_RS14465 and (ETAE_RS14460 or glpB))

137. glycerol 3 phosphate dehydrogenase FAD irreversible (G3PD8i)
   FAD + Glycerol 3-phosphate -> Dihydroxyacetone phosphate + FADH2  (cytosol)
   Genes: (ETAE_RS14460 or glpB) or ETAE_RS15460 or ETAE_RS14465 or (glpD or gpsA)

138. Phosphatidylserine syntase (n-C14:0) (PSSA140), EC 2.7.8.8
   CDP-1,2-ditetradecanoylglycerol + L-serine -> CMP + H+ + phosphatidylserine (ditetradecanoyl, n-C14:0)  (cytosol)
   Genes: ETAE_RS02700

139. Phosphatidylserine decarboxylase (n-C14:0) (PSD140), EC 4.1.1.65
   H+ + phosphatidylserine (ditetradecanoyl, n-C14:0) -> CO2 + phosphatidylethanolamine (ditetradecanoyl, n-C14:0)  (cytosol)
   Genes: asd or ETAE_RS09005 or ETAE_RS01610 or L1P05_RS09280

140. N-Acyl-L-amino-acid amidohydrolase (ALAAH)
   N-Acyl-L-amino acid + H2O <-> R total + H+ + L-2-Amino acid  (cytosol)
   Genes: dapE

141. 6-carboxyhexanoate-CoA ligase (CHCOAL), EC 6.2.1.14
   ATP + CoA + Pimelate -> AMP + Pimeloyl-CoA + Diphosphate  (cytosol)

142. Choline Phosphate Cytididyltransferase (CHLPCTD), EC 2.7.7.15
   choline phosphate(1-) + CTP + H+ -> CDPcholine + Diphosphate  (cytosol)
   Genes: pcnB

143. CDPcholine:1-alkenyl-2-acylglycerol cholinephosphotransferase (AAGCPT)
   1-Alkenyl-2-acylglycerol + CDPcholine <-> Choline plasmalogen + CMP + H+  (cytosol)
   Genes: cobS

144. Choline-Phosphate Cytidylyltransferase (CPCTDTX), EC 2.7.7.15
   CTP + H+ + N-Trimethyl-2-aminoethylphosphonate -> CMP-N-trimethyl-2-aminoethylphosphonate + Diphosphate  (cytosol)
   Genes: pcnB

145. diacylglycerol kinase (n-C12:0) (DAGK120), EC 2.7.1.107
   1,2-Diacyl-sn-glycerol (didodecanoyl, n-C12:0) + ATP -> ADP + H+ + 1,2-didodecanoyl-sn-glycerol 3-phosphate  (cytosol)
   Genes: L1P05_RS01120 or ETAE_RS01070

146. diacylglycerol kinase (n-C14:0) (DAGK140), EC 2.7.1.107
   1,2-Diacyl-sn-glycerol (ditetradecanoyl, n-C14:0) + ATP -> ADP + H+ + 1,2-ditetradecanoyl-sn-glycerol 3-phosphate  (cytosol)
   Genes: ETAE_RS01070 or L1P05_RS01120

147. diacylglycerol kinase (n-C14:1) (DAGK141), EC 2.7.1.107
   1,2-Diacyl-sn-glycerol (ditetradec-7-enoyl, n-C14:1) + ATP -> ADP + H+ + 1,2-ditetradec-7-enoyl-sn-glycerol 3-phosphate  (cytosol)
   Genes: ETAE_RS01070 or L1P05_RS01120

148. diacylglycerol kinase (n-C16:0) (DAGK160), EC 2.7.1.107
   1,2-Diacyl-sn-glycerol (dihexadecanoyl, n-C16:0) + ATP -> ADP + H+ + 1,2-dihexadecanoyl-sn-glycerol 3-phosphate  (cytosol)
   Genes: L1P05_RS01120 or ETAE_RS01070

149. diacylglycerol kinase (n-C16:1) (DAGK161), EC 2.7.1.107
   1,2-Diacyl-sn-glycerol (dihexadec-9-enoyl, n-C16:1) + ATP -> ADP + H+ + 1,2-dihexadec-9-enoyl-sn-glycerol 3-phosphate  (cytosol)
   Genes: ETAE_RS01070 or L1P05_RS01120

150. diacylglycerol kinase (n-C18:0) (DAGK180), EC 2.7.1.107
   1,2-Diacyl-sn-glycerol (dioctadecanoyl, n-C18:0) + ATP -> ADP + H+ + 1,2-dioctadecanoyl-sn-glycerol 3-phosphate  (cytosol)
   Genes: ETAE_RS01070 or L1P05_RS01120

151. diacylglycerol kinase (n-C18:1) (DAGK181), EC 2.7.1.107
   1,2-Diacyl-sn-glycerol (dioctadec-11-enoyl, n-C18:1) + ATP -> ADP + H+ + 1,2-dioctadec-11-enoyl-sn-glycerol 3-phosphate  (cytosol)
   Genes: L1P05_RS01120 or ETAE_RS01070

152. Ethanolamine-Phosphate Cytidylyltransferase (EPCTX), EC 2.7.7.14
   (2-Aminoethyl)phosphonate + CTP + H+ -> CMP-2-aminoethylphosphonate + Diphosphate  (cytosol)
   Genes: ETAE_RS12295

153. Glycerophosphodiester Phosphodiesterase (Glycerophosphocholine) (GPDDA1), EC 3.1.4.2, 3.1.4.46
   sn-Glycero-3-phosphocholine + H2O -> Choline + Glycerol 3-phosphate + H+  (cytosol)
   Genes: (WP_012850114.1 or ETAE_RS15485 or WP_012849929.1) or ETAE_RS14475

154. Choline dehydrogenase (NADP) (CHOLDH)
   Choline + NADP+ <-> betaine aldehyde + H+ + NADPH  (cytosol)
   Genes: ETAE_RS03720 or ETAE_RS07110 or L1P05_RS15875 or yiaY

155. anteisoheptadecanoyl-Diacylglycerol kinase (IAHDGK), EC 2.7.1.107
   1,2-Dianteisoheptadecanoyl-sn-glycerol + ATP -> ADP + H+ + 1,2-dianteisoheptadecanoyl-sn-glycerol 3-phosphate (14-methyl-hexadecanoyl, anteiso-C17)  (cytosol)
   Genes: ETAE_RS01070 or L1P05_RS01120

156. anteisopentadecanoyl-Diacylglycerol kinase (IAPDGK), EC 2.7.1.107
   1,2-Dianteisopentadecanoyl-sn-glycerol + ATP -> ADP + H+ + 1,2-dianteisopentadecanoyl-sn-glycerol 3-phosphate (12-methyl-tetradecanoyl, anteiso-C15)  (cytosol)
   Genes: L1P05_RS01120 or ETAE_RS01070

157. isoheptadecanoyl-Diacylglycerol kinase (IHDGK), EC 2.7.1.107
   1,2-Diisoheptadecanoyl-sn-glycerol + ATP -> ADP + H+ + 1,2-diisoheptadecanoyl-sn-glycerol 3-phosphate (15-methyl-hexadecanoyl, iso-C17)  (cytosol)
   Genes: L1P05_RS01120 or ETAE_RS01070

158. isohexadecanoyl-Diacylglycerol kinase (IHXDGK), EC 2.7.1.107
   1,2-Diisohexadecanoyl-sn-glycerol + ATP -> ADP + H+ + 1,2-diisohexadecanoyl-sn-glycerol 3-phosphate (14-methyl-pentadecanoyl, iso-C16)  (cytosol)
   Genes: ETAE_RS01070 or L1P05_RS01120

159. isopentadecanoyl-Diacylglycerol kinase (IPDGK), EC 2.7.1.107
   1,2-Diisopentadecanoyl-sn-glycerol + ATP -> ADP + H+ + 1,2-diisopentadecanoyl-sn-glycerol 3-phosphate (13-methyl-tetradecanoyl, iso-C15)  (cytosol)
   Genes: L1P05_RS01120 or ETAE_RS01070

160. isotetradecanoyl-Diacylglycerol kinase (ITDGK), EC 2.7.1.107
   1,2-Diisotetradecanoyl-sn-glycerol + ATP -> ADP + H+ + 1,2-diisotetradecanoyl-sn-glycerol 3-phosphate (12-methyl-tridecanoyl, iso-C14)  (cytosol)
   Genes: ETAE_RS01070 or L1P05_RS01120

161. Lysolecithin 2,3-acylmutase (LPCHOL23AM)
   2-Acyl-Sn-Glycero-3-Phosphocholine <-> lysophosphatidylcholine  (cytosol)
   Genes: glmM or ETAE_RS01915

162. Lysophospholipase L1 (2-acylglycerophosphoethanolamine, n-C12:0) (LPLIPAL1E120), EC 3.1.1.5
   1-Acyl-sn-glycero-3-phosphoethanolamine (n-C12:0) + H2O -> laurate + sn-Glycero-3-phosphoethanolamine + H+  (cytosol)
   Genes: pldB or ETAE_RS15615

163. Glycerophosphodiester phosphodiesterase (Glycerophosphoethanolamine) (GPDDA2), EC 3.1.4.46
   sn-Glycero-3-phosphoethanolamine + H2O -> Ethanolamine + Glycerol 3-phosphate + H+  (cytosol)
   Genes: (ETAE_RS15485 or WP_012849929.1 or WP_012850114.1) or ETAE_RS14475

164. Lysophospholipase L1 (2-acylglycerophosphoethanolamine, n-C14:0) (LPLIPAL1E140), EC 3.1.1.5
   1-Acyl-sn-glycero-3-phosphoethanolamine (n-C14:0) + H2O -> sn-Glycero-3-phosphoethanolamine + H+ + tetradecanoate (n-C14:0)  (cytosol)
   Genes: pldB or ETAE_RS15615

165. Lysophospholipase L1 (2-acylglycerophosphoethanolamine, n-C14:1) (LPLIPAL1E141), EC 3.1.1.5
   1-Acyl-sn-glycero-3-phosphoethanolamine (n-C14:1) + H2O -> sn-Glycero-3-phosphoethanolamine + H+ + tetradecenoate (n-C14:1)  (cytosol)
   Genes: pldB or ETAE_RS15615

166. Lysophospholipase L1 (2-acylglycerophosphoethanolamine, n-C16:0) (LPLIPAL1E160), EC 3.1.1.5
   1-Acyl-sn-glycero-3-phosphoethanolamine (n-C16:0) + H2O -> sn-Glycero-3-phosphoethanolamine + H+ + Hexadecanoate (n-C16:0)  (cytosol)
   Genes: pldB or ETAE_RS15615

167. Lysophospholipase L1 (2-acylglycerophosphoethanolamine, n-C16:1) (LPLIPAL1E161), EC 3.1.1.5
   1-Acyl-sn-glycero-3-phosphoethanolamine (n-C16:1) + H2O -> sn-Glycero-3-phosphoethanolamine + H+ + Hexadecenoate (n-C16:1)  (cytosol)
   Genes: pldB or ETAE_RS15615

168. Lysophospholipase L1 (2-acylglycerophosphoethanolamine, n-C18:0) (LPLIPAL1E180), EC 3.1.1.5
   1-Acyl-sn-glycero-3-phosphoethanolamine (n-C18:0) + H2O -> sn-Glycero-3-phosphoethanolamine + H+ + octadecanoate (n-C18:0)  (cytosol)
   Genes: pldB or ETAE_RS15615

169. Lysophospholipase L1 (2-acylglycerophosphoethanolamine, n-C18:1) (LPLIPAL1E181), EC 3.1.1.5
   1-Acyl-sn-glycero-3-phosphoethanolamine (n-C18:1) + H2O -> sn-Glycero-3-phosphoethanolamine + H+ + octadecenoate (n-C18:1)  (cytosol)
   Genes: pldB or ETAE_RS15615

170. Lysophospholipase L1 (2-acylglycerophosphoglycerol, n-C12:0) (LPLIPAL1G120), EC 3.1.1.5
   1-Acyl-sn-glycero-3-phosphoglycerol (n-C12:0) + H2O -> laurate + Glycerophosphoglycerol + H+  (cytosol)
   Genes: pldB or ETAE_RS15615

171. Glycerophosphodiester phosphodiesterase (Glycerophosphoglycerol) (GPDDA4), EC 3.1.4.46
   Glycerophosphoglycerol + H2O -> Glycerol 3-phosphate + Glycerol + H+  (cytosol)
   Genes: (WP_012849929.1 or ETAE_RS15485 or WP_012850114.1) or ETAE_RS14475

172. Lysophospholipase L1 (2-acylglycerophosphoglycerol, n-C14:0) (LPLIPAL1G140), EC 3.1.1.5
   1-Acyl-sn-glycero-3-phosphoglycerol (n-C14:0) + H2O -> Glycerophosphoglycerol + H+ + tetradecanoate (n-C14:0)  (cytosol)
   Genes: pldB or ETAE_RS15615

173. Lysophospholipase L1 (2-acylglycerophosphoglycerol, n-C14:1) (LPLIPAL1G141), EC 3.1.1.5
   1-Acyl-sn-glycero-3-phosphoglycerol (n-C14:1) + H2O -> Glycerophosphoglycerol + H+ + tetradecenoate (n-C14:1)  (cytosol)
   Genes: pldB or ETAE_RS15615

174. Lysophospholipase L1 (2-acylglycerophosphoglycerol, n-C16:0) (LPLIPAL1G160), EC 3.1.1.5
   1-Acyl-sn-glycero-3-phosphoglycerol (n-C16:0) + H2O -> Glycerophosphoglycerol + H+ + Hexadecanoate (n-C16:0)  (cytosol)
   Genes: pldB or ETAE_RS15615

175. Lysophospholipase L1 (2-acylglycerophosphoglycerol, n-C16:1) (LPLIPAL1G161), EC 3.1.1.5
   1-Acyl-sn-glycero-3-phosphoglycerol (n-C16:1) + H2O -> Glycerophosphoglycerol + H+ + Hexadecenoate (n-C16:1)  (cytosol)
   Genes: pldB or ETAE_RS15615

176. Lysophospholipase L1 (2-acylglycerophosphoglycerol, n-C18:0) (LPLIPAL1G180), EC 3.1.1.5
   1-Acyl-sn-glycero-3-phosphoglycerol (n-C18:0) + H2O -> Glycerophosphoglycerol + H+ + octadecanoate (n-C18:0)  (cytosol)
   Genes: pldB or ETAE_RS15615

177. Lysophospholipase L1 (2-acylglycerophosphoglycerol, n-C18:1) (LPLIPAL1G181), EC 3.1.1.5
   1-Acyl-sn-glycero-3-phosphoglycerol (n-C18:1) + H2O -> Glycerophosphoglycerol + H+ + octadecenoate (n-C18:1)  (cytosol)
   Genes: pldB or ETAE_RS15615

178. Lysophospholipase L2 (2-acylglycerophosphotidate, n-C12:0) (LPLIPAL2A120), EC 3.1.1.5
   2-dodecanoyl-sn-glycerol 3-phosphate + H2O -> laurate + Glycerol 3-phosphate + 2 H+  (cytosol)
   Genes: pldB or ETAE_RS15615

179. Lysophospholipase L2 (2-acylglycerophosphotidate, n-C14:0) (LPLIPAL2A140), EC 3.1.1.5
   2-tetradecanoyl-sn-glycerol 3-phosphate + H2O -> Glycerol 3-phosphate + 2 H+ + tetradecanoate (n-C14:0)  (cytosol)
   Genes: pldB or ETAE_RS15615

180. Lysophospholipase L2 (2-acylglycerophosphotidate, n-C14:1) (LPLIPAL2A141), EC 3.1.1.5
   2-tetradec-7-enoyl-sn-glycerol 3-phosphate + H2O -> Glycerol 3-phosphate + 2 H+ + tetradecenoate (n-C14:1)  (cytosol)
   Genes: pldB or ETAE_RS15615

181. Lysophospholipase L2 (2-acylglycerophosphotidate, n-C16:0) (LPLIPAL2A160), EC 3.1.1.5
   2-hexadecanoyl-sn-glycerol 3-phosphate + H2O -> Glycerol 3-phosphate + 2 H+ + Hexadecanoate (n-C16:0)  (cytosol)
   Genes: pldB or ETAE_RS15615

182. Lysophospholipase L2 (2-acylglycerophosphotidate, n-C16:1) (LPLIPAL2A161), EC 3.1.1.5
   2-hexadec-9-enoyl-sn-glycerol 3-phosphate + H2O -> Glycerol 3-phosphate + 2 H+ + Hexadecenoate (n-C16:1)  (cytosol)
   Genes: pldB or ETAE_RS15615

183. Lysophospholipase L2 (2-acylglycerophosphotidate, n-C18:0) (LPLIPAL2A180), EC 3.1.1.5
   2-octadecanoyl-sn-glycerol 3-phosphate + H2O -> Glycerol 3-phosphate + 2 H+ + octadecanoate (n-C18:0)  (cytosol)
   Genes: pldB or ETAE_RS15615

184. Lysophospholipase L2 (2-acylglycerophosphotidate, n-C18:1) (LPLIPAL2A181), EC 3.1.1.5
   2-octadec-11-enoyl-sn-glycerol 3-phosphate + H2O -> Glycerol 3-phosphate + 2 H+ + octadecenoate (n-C18:1)  (cytosol)
   Genes: pldB or ETAE_RS15615

185. Lysophospholipase L2 (2-acylglycerophosphoethanolamine, n-C12:0) (LPLIPAL2E120), EC 3.1.1.5
   2-Acyl-sn-glycero-3-phosphoethanolamine (n-C12:0) + H2O -> laurate + sn-Glycero-3-phosphoethanolamine + H+  (cytosol)
   Genes: pldB or ETAE_RS15615

186. Lysophospholipase L2 (2-acylglycerophosphoethanolamine, n-C14:0) (LPLIPAL2E140), EC 3.1.1.5
   2-Acyl-sn-glycero-3-phosphoethanolamine (n-C14:0) + H2O -> sn-Glycero-3-phosphoethanolamine + H+ + tetradecanoate (n-C14:0)  (cytosol)
   Genes: pldB or ETAE_RS15615

187. Lysophospholipase L2 (2-acylglycerophosphoethanolamine, n-C14:1) (LPLIPAL2E141), EC 3.1.1.5
   2-Acyl-sn-glycero-3-phosphoethanolamine (n-C14:1) + H2O -> sn-Glycero-3-phosphoethanolamine + H+ + tetradecenoate (n-C14:1)  (cytosol)
   Genes: pldB or ETAE_RS15615

188. Lysophospholipase L2 (2-acylglycerophosphoethanolamine, n-C16:0) (LPLIPAL2E160), EC 3.1.1.5
   2-Acyl-sn-glycero-3-phosphoethanolamine (n-C16:0) + H2O -> sn-Glycero-3-phosphoethanolamine + H+ + Hexadecanoate (n-C16:0)  (cytosol)
   Genes: pldB or ETAE_RS15615

189. Lysophospholipase L2 (2-acylglycerophosphoethanolamine, n-C16:1) (LPLIPAL2E161), EC 3.1.1.5
   2-Acyl-sn-glycero-3-phosphoethanolamine (n-C16:1) + H2O -> sn-Glycero-3-phosphoethanolamine + H+ + Hexadecenoate (n-C16:1)  (cytosol)
   Genes: pldB or ETAE_RS15615

190. Lysophospholipase L2 (2-acylglycerophosphoethanolamine, n-C18:0) (LPLIPAL2E180), EC 3.1.1.5
   2-Acyl-sn-glycero-3-phosphoethanolamine (n-C18:0) + H2O -> sn-Glycero-3-phosphoethanolamine + H+ + octadecanoate (n-C18:0)  (cytosol)
   Genes: pldB or ETAE_RS15615

191. Lysophospholipase L2 (2-acylglycerophosphoethanolamine, n-C18:1) (LPLIPAL2E181), EC 3.1.1.5
   2-Acyl-sn-glycero-3-phosphoethanolamine (n-C18:1) + H2O -> sn-Glycero-3-phosphoethanolamine + H+ + octadecenoate (n-C18:1)  (cytosol)
   Genes: pldB or ETAE_RS15615

192. Lysophospholipase L2 (2-acylglycerophosphoglycerol, n-C12:0) (LPLIPAL2G120), EC 3.1.1.5
   2-Acyl-sn-glycero-3-phosphoglycerol (n-C12:0) + H2O -> laurate + Glycerophosphoglycerol + H+  (cytosol)
   Genes: pldB or ETAE_RS15615

193. Lysophospholipase L2 (2-acylglycerophosphoglycerol, n-C14:0) (LPLIPAL2G140), EC 3.1.1.5
   2-Acyl-sn-glycero-3-phosphoglycerol (n-C14:0) + H2O -> Glycerophosphoglycerol + H+ + tetradecanoate (n-C14:0)  (cytosol)
   Genes: pldB or ETAE_RS15615

194. Lysophospholipase L2 (2-acylglycerophosphoglycerol, n-C14:1) (LPLIPAL2G141), EC 3.1.1.5
   2-Acyl-sn-glycero-3-phosphoglycerol (n-C14:1) + H2O -> Glycerophosphoglycerol + H+ + tetradecenoate (n-C14:1)  (cytosol)
   Genes: pldB or ETAE_RS15615

195. Lysophospholipase L2 (2-acylglycerophosphoglycerol, n-C16:0) (LPLIPAL2G160), EC 3.1.1.5
   2-Acyl-sn-glycero-3-phosphoglycerol (n-C16:0) + H2O -> Glycerophosphoglycerol + H+ + Hexadecanoate (n-C16:0)  (cytosol)
   Genes: pldB or ETAE_RS15615

196. Lysophospholipase L2 (2-acylglycerophosphoglycerol, n-C16:1) (LPLIPAL2G161), EC 3.1.1.5
   2-Acyl-sn-glycero-3-phosphoglycerol (n-C16:1) + H2O -> Glycerophosphoglycerol + H+ + Hexadecenoate (n-C16:1)  (cytosol)
   Genes: pldB or ETAE_RS15615

197. Lysophospholipase L2 (2-acylglycerophosphoglycerol, n-C18:0) (LPLIPAL2G180), EC 3.1.1.5
   2-Acyl-sn-glycero-3-phosphoglycerol (n-C18:0) + H2O -> Glycerophosphoglycerol + H+ + octadecanoate (n-C18:0)  (cytosol)
   Genes: pldB or ETAE_RS15615

198. Lysophospholipase L2 (2-acylglycerophosphoglycerol, n-C18:1) (LPLIPAL2G181), EC 3.1.1.5
   2-Acyl-sn-glycero-3-phosphoglycerol (n-C18:1) + H2O -> Glycerophosphoglycerol + H+ + octadecenoate (n-C18:1)  (cytosol)
   Genes: pldB or ETAE_RS15615

199. Serine-phosphoethanolamine ethanolaminephosphohydrolase (SERPEAPH)
   H2O + Serine phosphoethanolamine <-> O-phosphonatoethanaminium(1-) + H+ + L-serine  (cytosol)
   Genes: ETAE_RS00965 or ETAE_RS12045 or WP_045474826.1

200. Phosphoethanolamine Cytidyltransferase (PETHCT), EC 2.7.7.14
   CTP + O-phosphonatoethanaminium(1-) + H+ -> CDP-ethanolamine(1-) + Diphosphate  (cytosol)
   Genes: ETAE_RS12295

201. Alkyl Acylglycerol Phosphoethanolamine Transferase (AGLPET)
   1-alkyl 2-acylglycerol + CDP-ethanolamine(1-) + H+ -> 1-alkyl 2-acylglycerol 3-phosphoethanolamine + CMP + H2O  (cytosol)
   Genes: mraY or ETAE_RS03065

202. S-Adenosyl-L-Methionine:Ethanolamine-Phosphate N-Methyltransferase (r0480), EC 2.1.1.103
   S-Adenosyl-L-methionine + O-phosphonatoethanaminium(1-) <-> N-methylethanolaminium phosphate(1-) + S-Adenosyl-L-homocysteine + H+  (cytosol)
   Genes: hemX

203. CTP:N-methylethanolamine-phosphate cytidylyltransferase (MEAPCT)
   N-methylethanolaminium phosphate(1-) + CTP + H+ <-> CDP-N-methylethanolamine + Diphosphate  (cytosol)
   Genes: ETAE_RS13445 or ispD